Organism: Corallococcus interemptor. Proteins placed by automatic annotation (unreviewed entries).

Other members. Genes: efp (D7X96_31295, A0A3A8QEJ2)

Pathway: polypeptide chain elongation (protein biosynthesis) in Corallococcus interemptor.
